Ribosome biogenesis in eukaryotes - Pseudaeromonas aegiceratis
KEGG pathway pagi03008
Organism: Pseudaeromonas aegiceratis (Prokaryotes > Bacteria > other Gammaproteobacteria > Pseudaeromonas)
The steps and any description are KEGG's general ones. This genome's genes are matched to them by orthology.
Class: Genetic Information Processing > Translation

Genes
- rnc (ABHF91_14045): (GenBank) ribonuclease III [K03685; EC 3.1.26.3]
- orn (ABHF91_03800): (GenBank) oligoribonuclease [K13288; EC 3.1.-.-]
- ABHF91_00730: PA4780 family RIO1-like protein kinase [K07178; EC 2.7.11.1]
